Organism: Gossypium raimondii

Inferred computationally, by protein orthology, from the curated rice pathway; names of forms and residue numbers follow that pathway's proteins.

Steps, following the curated links (steps without a link are placed after those that make their inputs):

Reaction 1: OsBSU is phosphorylated
Equation: OsBSU → Homologues of Phospho OsBSU
Location: cytosol
Catalysed by: phosphorylated OsBSK [plasma membrane], protein serine/threonine kinase activity (EC 2.7.11.-)
Where:
  OsBSU = any of Homologues of OsBSU (LOC_Os05g05240), Homologues of OsBSU (LOC_Os12g42310)
  Homologues of OsBSU (LOC_Os05g05240) = any of LOC105790462, LOC105803067
  Homologues of OsBSU (LOC_Os12g42310) = any of LOC105769467, LOC105799270, LOC105790036
  Homologues of Phospho OsBSU = any of phospho-B456_009G082300 (LOC105769467), phospho-B456_006G116600 (LOC105799270), phospho-B456_004G011600 (LOC105790036)
  phospho-B456_009G082300 (LOC105769467): with O-phospho-L-serine
  phospho-B456_006G116600 (LOC105799270): with O-phospho-L-serine
  phospho-B456_004G011600 (LOC105790036): with O-phospho-L-serine
  phosphorylated OsBSK = any of phospho-B456_011G2959002, Homologues of Phospho BSK1
  phospho-B456_011G2959002: with O-phospho-L-serine
  Homologues of Phospho BSK1 = any of phospho-B456_002G205100 (LOC105785974), phospho-B456_008G040100 (LOC105762973), phospho-B456_009G188600 (LOC105768827), phospho-B456_005G113100 (LOC105793843)
  phospho-B456_002G205100 (LOC105785974): with O-phospho-L-serine
  phospho-B456_008G040100 (LOC105762973): with O-phospho-L-serine
  phospho-B456_009G188600 (LOC105768827): with O-phospho-L-serine
  phospho-B456_005G113100 (LOC105793843): with O-phospho-L-serine

Reaction 2: phosphorylated BSU transported to nucleus
Equation: Homologues of Phospho OsBSU [cytosol] → Homologues of Phospho OsBSU [nucleoplasm]

Reaction 3: Phospho GSK is dephosphorylated
Equation: phosphorylated Homologues of GSK1 (LOC_Os01g10840) → Homologues of GSK1 (LOC_Os01g10840)
Location: nucleoplasm
Catalysed by: Homologues of Phospho OsBSU, phosphatase activity (EC 3.1.3)
Where:
  Homologues of GSK1 (LOC_Os01g10840) = any of LOC105798989, LOC105798990, LOC105772895

Reaction 4: Phospho BZR/BES is dephosphorylated
Equation: phosphoprylated BZR/BES → BZR/BES
Location: nucleoplasm
Catalysed by: PP2A, phosphoprotein phosphatase activity (EC 3.1.3.55)
Where:
  phosphoprylated BZR/BES = any of Homologues of Phospho BES, Homologues of Phospho BZR1
  Homologues of Phospho BES = any of phospho-B456_009G274000 (LOC105770072), phospho-B456_009G204600 (LOC105769105), phospho-B456_005G107000 (LOC105793775)
  phospho-B456_009G274000 (LOC105770072): with O-phospho-L-serine
  phospho-B456_009G204600 (LOC105769105): with O-phospho-L-serine
  phospho-B456_005G107000 (LOC105793775): with O-phospho-L-serine
  Homologues of Phospho BZR1 = any of phospho-B456_002G052400 (LOC105777152), phospho-B456_011G036300 (LOC105777900), phospho-B456_010G240700 (LOC105772789), phospho-B456_007G327000 (LOC105761312)
  phospho-B456_002G052400 (LOC105777152): with O-phospho-L-serine
  phospho-B456_011G036300 (LOC105777900): with O-phospho-L-serine
  phospho-B456_010G240700 (LOC105772789): with O-phospho-L-serine
  phospho-B456_007G327000 (LOC105761312): with O-phospho-L-serine
  BZR/BES = any of Homologues of BES like (LOC_Os07g39220), Homologues of BZR1 (LOC_Os01g10610)
  Homologues of BES like (LOC_Os07g39220) = any of LOC105770072, LOC105769105, LOC105793775
  Homologues of BZR1 (LOC_Os01g10610) = any of LOC105777152, LOC105777900, LOC105772789, LOC105761312
  PP2A = any of Homologues of PP2A-like (LOC_Os01g49690), Homologues of PP2A-like (LOC_Os03g62730), Homologues of PP2A-like (LOC_Os09g11230), Homologues of PP2A-like (LOC_Os10g33680), Homologues of PP2A1 (LOC_Os06g36770)
  Homologues of PP2A-like (LOC_Os01g49690) = any of LOC105779717, LOC105773832, LOC105794999
  Homologues of PP2A-like (LOC_Os03g62730) = any of LOC105769358, LOC105798410, LOC105794550, LOC105802421, LOC105779612
  Homologues of PP2A-like (LOC_Os09g11230) = any of LOC105782162, LOC105768497
  Homologues of PP2A-like (LOC_Os10g33680) = any of LOC105804622, LOC105767901, LOC105777213, LOC105793719, LOC105798208, LOC105782511, B456_006G253100
  Homologues of PP2A1 (LOC_Os06g36770) = any of LOC105766128, LOC105785304, LOC105780106, LOC105802019, LOC105764606
Leads to: step 5

Reaction 5: Transcription of LIC
Outputs: LOC105780596
Location: nucleoplasm
Inhibited by: BZR/BES

Reaction 6: Transcription of BZR
Outputs: BZR/BES
Location: nucleoplasm
Inhibited by: LOC105780596

Reaction 7: BZR recruits TPR
Equation: BZR/BES + TPL/TPR → BZR/TPR
Location: nucleoplasm
Where:
  TPL/TPR = any of Homologues of TPL/TPR1 (Os01g0254100), LOC105792690, Homologues of TPR3 (LOC_Os03g14980)
  Homologues of TPL/TPR1 (Os01g0254100) = any of LOC105798868, LOC105792486, LOC105777312
  Homologues of TPR3 (LOC_Os03g14980) = any of LOC105768994, LOC105774033, LOC105773276, LOC105769519, LOC105799117
  BZR/TPR = complex of BZR/BES, TPL/TPR

Reaction 8: BZR interacts with PIF4
Equation: BZR/BES + LOC105798095 → BZR/PIF4
Location: nucleoplasm
Where:
  BZR/PIF4 = complex of BZR/BES, LOC105798095

Reaction 9: BIM1 like interacts with BZR
Equation: Homologues of BIM1 like + BZR/BES → BZR/BIM1
Location: nucleoplasm
Where:
  Homologues of BIM1 like = any of LOC105800807, LOC105802087
  BZR/BIM1 = complex of Homologues of BIM1 like, BZR/BES

Reaction 10: 14-3-3 retains Phospho BZR/BES in cytosol
Equation: 14-3-3 + phosphoprylated BZR/BES → 14-3-3/Phosphorylated BZR complex
Location: cytosol
Inhibited by: 14-3-3/Phospho BKI1 complex
Where:
  14-3-3 = any of Homologues of 14-3-3 (LOC_Os02g36974), Homologues of 14-3-3 (LOC_Os08g37490)
  Homologues of 14-3-3 (LOC_Os02g36974) = any of LOC105800909, LOC105800364, LOC105788453
  Homologues of 14-3-3 (LOC_Os08g37490) = any of LOC105797234, LOC105769480
  14-3-3/Phosphorylated BZR complex = complex of 14-3-3, phosphoprylated BZR/BES
  14-3-3/Phospho BKI1 complex = complex of 14-3-3, Ghost homologue of Phospho BKI1

Reaction 11: BZR/BES is phosphorylated
Equation: BZR/BES → phosphoprylated BZR/BES
Location: nucleoplasm
Catalysed by: Homologues of GSK1 (LOC_Os01g10840), protein serine/threonine kinase activity (EC 2.7.11.-)
Activators (+): 14-3-3/Phosphorylated BZR complex [cytosol]

Reaction 12: Phosphorylated BZR/BES transportd to the cytosol
Equation: phosphoprylated BZR/BES [nucleoplasm] → phosphoprylated BZR/BES [cytosol]

Reaction 13: Transcription of DLT
Outputs: Homologues of DLT (LOC_Os06g03710)
Location: nucleoplasm
Where:
  Homologues of DLT (LOC_Os06g03710) = any of LOC105765192, LOC105789154

Genes (62): B456_006G253100, B456_011G2959002, LOC105761312, LOC105762973, LOC105764606, LOC105765192, LOC105766128, LOC105767901, LOC105768497, LOC105768827, LOC105768994, LOC105769105, LOC105769358, LOC105769467, LOC105769480, LOC105769519, LOC105770072, LOC105772789, LOC105772895, LOC105773276, LOC105773832, LOC105774033, LOC105777152, LOC105777213, LOC105777312, LOC105777900, LOC105779612, LOC105779717, LOC105780106, LOC105780596, LOC105782162, LOC105782511, LOC105785304, LOC105785974, LOC105788453, LOC105789154, LOC105790036, LOC105790462, LOC105792486, LOC105792690, LOC105793719, LOC105793775, LOC105793843, LOC105794550, LOC105794999, LOC105797234, LOC105798095, LOC105798208, LOC105798410, LOC105798868, LOC105798989, LOC105798990, LOC105799117, LOC105799270, LOC105800364, LOC105800807, LOC105800909, LOC105802019, LOC105802087, LOC105802421, LOC105803067, LOC105804622

Name of the pathway: Brassinosteroid signaling
Plant Reactome R-GRA-5632095; GO: brassinosteroid mediated signaling pathway (GO:0009742)

Part of: Hormone signaling, transport, and metabolism; Regulation of seed size